Archaeal ribosomal proteins in Vagococcus penaei CD276T

Genome GCF_001998885.1 (Bacilli); 1 of 33 orthologous groups present.

- Rpl7Ae, Ribosomal protein L7Ae (RNA K-turn-binding protein) (COG1358): BW732_RS09010 (WP_077276440.1, 101 aa)
Not found in this genome: RPP1A (COG2058), RPL13 (COG4352), RPL14A (COG2163), RPL15A (COG1632), RPL18A (COG1727), RPL19A (COG2147), RPL20A (COG2157), RPL21A (COG2139), RPL24A (COG2075), RPL30E (COG1911), RPL31A (COG2097), Rpl32e (COG1717), RPL34A (COG2174), Rpl35A (COG2451), RPL43A (COG1997), RPL37A (COG2126), RPL39 (COG2167), RPL40A (COG1552), RPL42A (COG1631), RPS3A (COG1890), RPS4A (COG1471), RPS6A (COG2125), RPS8A (COG2007), RPS17A (COG1383), RPS19A (COG2238), RPS24A (COG2004), RPS25 (COG4901), RPS26B (COG4830), RPS27ae (COG1998), RPS27A (COG2051), RPS28A (COG2053), RPS30 (COG4919)
